Vitamin B6 metabolism - Kluyvera sp. CRP
KEGG pathway klu00750
Organism: Kluyvera sp. CRP (Prokaryotes > Bacteria > Enterobacteria > Kluyvera)
Projected from a reference pathway through KEGG orthologs, so not all of it need apply to this organism.
Class: Metabolism > Metabolism of cofactors and vitamins

[Pyridoxal phosphate biosynthesis, erythrose-4P => pyridoxal-P (module M00124, complete in this genome)]
Step 1: D-Erythrose 4-phosphate <=> 4-Phospho-D-erythronate. D-Erythrose 4-phosphate + NAD+ + H2O <=> 4-Phospho-D-erythronate + NADH + H+ (R01825, EC 1.2.1.72). Catalysed by D-erythrose 4-phosphate dehydrogenase: epd (K7B04_09135).
Step 2: 4-Phospho-D-erythronate <=> 2-Oxo-3-hydroxy-4-phosphobutanoate. 4-Phospho-D-erythronate + NAD+ <=> 2-Oxo-3-hydroxy-4-phosphobutanoate + NADH + H+ (R04210, EC 1.1.1.290). Catalysed by erythronate-4-phosphate dehydrogenase: pdxB (K7B04_22330).
Step 3: 2-Oxo-3-hydroxy-4-phosphobutanoate <=> O-Phospho-4-hydroxy-L-threonine. O-Phospho-4-hydroxy-L-threonine + 2-Oxoglutarate <=> 2-Oxo-3-hydroxy-4-phosphobutanoate + L-Glutamate (R05085, EC 2.6.1.52). Catalysed by phosphoserine aminotransferase: serC (K7B04_13475).
Step 4: O-Phospho-4-hydroxy-L-threonine => 2-Amino-3-oxo-4-phosphonooxybutyrate. O-Phospho-4-hydroxy-L-threonine + NAD+ <=> 2-Amino-3-oxo-4-phosphonooxybutyrate + NADH + H+ (R05681, EC 1.1.1.262). Catalysed by 4-hydroxythreonine-4-phosphate dehydrogenase: pdxA (K7B04_01185).
Step 5: 2-Amino-3-oxo-4-phosphonooxybutyrate => 3-Amino-2-oxopropyl phosphate. 2-Amino-3-oxo-4-phosphonooxybutyrate <=> 3-Amino-2-oxopropyl phosphate + CO2 (R07406, EC 1.1.1.262). Catalysed by 4-hydroxythreonine-4-phosphate dehydrogenase: pdxA.
Step 6: 3-Amino-2-oxopropyl phosphate => Pyridoxine phosphate. 3-Amino-2-oxopropyl phosphate + 1-Deoxy-D-xylulose 5-phosphate <=> Pyridoxine phosphate + Orthophosphate + 2 H2O (R05838, EC 2.6.99.2). Catalysed by pyridoxine 5-phosphate synthase: pdxJ (K7B04_23490).
Step 7: Pyridoxine phosphate => Pyridoxal phosphate. Pyridoxine phosphate + Oxygen <=> Hydrogen peroxide + Pyridoxal phosphate (R00278, EC 1.4.3.5). Catalysed by pyridoxamine 5'-phosphate oxidase: pdxH (K7B04_16635).

[Further reactions]
O-Phospho-4-hydroxy-L-threonine => 4-Hydroxy-L-threonine. O-Phospho-4-hydroxy-L-threonine + H2O <=> 4-Hydroxy-L-threonine + Orthophosphate (R05086, EC 4.2.3.1). Catalysed by threonine synthase: thrC (K7B04_01505).
Pyridoxine <=> Pyridoxal. Pyridoxine + NADP+ <=> Pyridoxal + NADPH + H+ (R01708, EC 1.1.1.65). Catalysed by pyridoxine 4-dehydrogenase: K7B04_18190.
Pyridoxal => Pyridoxal phosphate. ATP + Pyridoxal <=> ADP + Pyridoxal phosphate (R00174, EC 2.7.1.35). Catalysed by pyridoxine kinase: pdxY (K7B04_16645), pdxK (K7B04_22785).
Pyridoxine <=> Pyridoxal. Pyridoxine + Oxygen <=> Pyridoxal + Hydrogen peroxide (R01711, EC 1.4.3.5). Catalysed by pyridoxamine 5'-phosphate oxidase: pdxH.
Pyridoxine => Pyridoxine phosphate. ATP + Pyridoxine <=> ADP + Pyridoxine phosphate (R01909, EC 2.7.1.35). Catalysed by pyridoxine kinase: pdxY, pdxK.
Pyridoxamine phosphate => Pyridoxal phosphate. Pyridoxamine phosphate + H2O + Oxygen <=> Pyridoxal phosphate + Ammonia + Hydrogen peroxide (R00277, EC 1.4.3.5). Catalysed by pyridoxamine 5'-phosphate oxidase: pdxH.
Pyridoxamine <=> Pyridoxal. Pyridoxamine + H2O + Oxygen <=> Pyridoxal + Ammonia + Hydrogen peroxide (R01710, EC 1.4.3.5). Catalysed by pyridoxamine 5'-phosphate oxidase: pdxH.
Pyridoxamine => Pyridoxamine phosphate. ATP + Pyridoxamine <=> ADP + Pyridoxamine phosphate (R02493, EC 2.7.1.35). Catalysed by pyridoxine kinase: pdxY, pdxK.

[Compounds on the reference map, across all species]
Pyridoxal phosphate; L-Glutamine; D-Ribose 5-phosphate; D-Glyceraldehyde 3-phosphate; Succinate semialdehyde; Pyridoxal; Glycolaldehyde; D-Erythrose 4-phosphate; Pyridoxine; Pyridoxamine; Pyridoxine phosphate; Pyridoxamine phosphate; 4-Pyridoxate; 4-Pyridoxolactone; 2-(Acetamidomethylene)succinate; 3-Hydroxy-2-methylpyridine-5-carboxylate; 4-Phospho-D-erythronate; 2-(Hydroxymethyl)-4-oxobutanoate; 3-Hydroxy-2-methylpyridine-4,5-dicarboxylate; 2-(Hydroxymethyl)-3-(acetamidomethylene)succinate; 3-Hydroxy-4-hydroxymethyl-2-methylpyridine-5-carboxylate; 2-Methyl-3-hydroxy-5-formylpyridine-4-carboxylate; Isopyridoxal; 5-Pyridoxolactone; 2-Oxo-3-hydroxy-4-phosphobutanoate; O-Phospho-4-hydroxy-L-threonine; 4-Hydroxy-L-threonine; 2-Amino-3-oxo-4-phosphonooxybutyrate; 3-Amino-2-oxopropyl phosphate

[Modules complete in this genome]
Pyridoxal phosphate biosynthesis, erythrose-4P => pyridoxal-P (M00124)

[Related pathways]
Glycolysis / Gluconeogenesis; Pentose phosphate pathway; Glyoxylate and dicarboxylate metabolism; Butanoate metabolism; Thiamine metabolism
